Polyketide sugar unit biosynthesis - Rathayibacter rathayi
KEGG pathway rry00523
Organism: Rathayibacter rathayi (Prokaryotes > Bacteria > Actinomycetota > Rathayibacter)
The steps and any description are KEGG's general ones. This genome's genes are matched to them by orthology.
Class: Metabolism > Metabolism of terpenoids and polyketides

dTDP-L-Rha biosynthesis, Glc-1P => dTDP-L-Rha (module M00793, complete in this genome):
(1) D-Glucose 1-phosphate => dTDP-glucose. dTTP + D-Glucose 1-phosphate <=> Diphosphate + dTDP-glucose (R02328, EC 2.7.7.24). Catalysed by glucose-1-phosphate thymidylyltransferase: rfbA (C1O28_08225), rfbA (C1O28_08235).
(2) dTDP-glucose => dTDP-4-oxo-6-deoxy-D-glucose. dTDP-glucose <=> dTDP-4-oxo-6-deoxy-D-glucose + H2O (R06513, EC 4.2.1.46). Catalysed by dTDP-glucose 4,6-dehydratase: rfbB (C1O28_08230), rfbB (C1O28_08240), C1O28_09170.
(3) dTDP-4-oxo-6-deoxy-D-glucose <=> dTDP-4-dehydro-beta-L-rhamnose (R06514, EC 5.1.3.13). Catalysed by dTDP-4-dehydrorhamnose 3,5-epimerase: C1O28_09195.
(4) dTDP-4-dehydro-beta-L-rhamnose => dTDP-L-rhamnose. dTDP-L-rhamnose + NADP+ <=> dTDP-4-dehydro-beta-L-rhamnose + NADPH + H+ (R02777, EC 1.1.1.133). Catalysed by dTDP-4-dehydrorhamnose reductase: rfbD (C1O28_09200).

Modules complete in this genome:
  dTDP-L-Rha biosynthesis, Glc-1P => dTDP-L-Rha (M00793)
